Path2Models BMID000000141973: Pentose phosphate pathway
Organism: Rickettsia parkeri (strain Portsmouth)
2 reactions and 2 genes.
The model assigns no subsystems; reactions are grouped by the KEGG pathway of their KEGG reaction, so a group may be only a fragment of its pathway. Arrows are two-way because the pipeline did not curate directions.

1. ATP:D-ribose-5-phosphate diphosphotransferase (MNXR55861_i), EC 2.7.6.1
   H(+) + AMP + 5-phosphoribosyl diphosphate <-> ATP + D-ribose 5-phosphate  (intracellular)
   Genes: MC1_00710
   KEGG R01049

2. D-ribose-5-phosphate aldose-ketose-isomerase (MNXR55894_i), EC 5.3.1.20, 5.3.1.6
   D-ribulose 5-phosphate(2-) <-> D-ribose 5-phosphate  (intracellular)
   Genes: MC1_02265
   KEGG R01056

Genes: MC1_00710, MC1_02265